Pathway: Caprolactam degradation - Sphingobium wenxiniae
KEGG pathway sbd00930
Organism: Sphingobium wenxiniae (Prokaryotes > Bacteria > Alphaproteobacteria > Sphingobium)
Genes are placed on KEGG's reference pathway by orthology. The organism may not use every step.
Class: Metabolism > Xenobiotics biodegradation and metabolism

Reactions
- epsilon-Caprolactone => 6-Hydroxyhexanoic acid. epsilon-Caprolactone + H2O <=> 6-Hydroxyhexanoic acid (R03751, EC 3.1.1.17). Catalysed by gluconolactonase: ATN00_09950.
- Adipyl-CoA => 5-Carboxy-2-pentenoyl-CoA. Adipyl-CoA + FAD <=> 5-Carboxy-2-pentenoyl-CoA + FADH2 (R06943, EC 1.3.99.-). Catalysed by acyl-CoA dehydrogenase: ATN00_07575.
- 5-Carboxy-2-pentenoyl-CoA => (3S)-3-Hydroxyadipyl-CoA. 5-Carboxy-2-pentenoyl-CoA + H2O <=> (3S)-3-Hydroxyadipyl-CoA (R06942, EC 4.2.1.17). Catalysed by enoyl-CoA hydratase: ATN00_11735, ATN00_15540; 3-hydroxyacyl-CoA dehydrogenase / enoyl-CoA hydratase / 3-hydroxybutyryl-CoA epimerase: ATN00_11705, ATN00_17540.
- (3S)-3-Hydroxyadipyl-CoA => 3-Oxoadipyl-CoA. (3S)-3-Hydroxyadipyl-CoA + NAD+ <=> 3-Oxoadipyl-CoA + NADH + H+ (R06941, EC 1.1.1.35). Catalysed by 3-hydroxyacyl-CoA dehydrogenase / enoyl-CoA hydratase / 3-hydroxybutyryl-CoA epimerase: ATN00_11705, ATN00_17540.

Other genes on the map
- ATN00_13650: hypothetical protein
